Glycolate biosynthesis in Nitrosomonas halophila

Class: Organic acid metabolism. Proteins placed by automatic annotation (unreviewed entries).

Sub-pathway: glycolate from 2-phosphoglycolate
Step 1 of 1: phosphoglycolate phosphatase (EC 3.1.3.18). Genes: SAMN05421881_103114 (A0A1H3J8I9)
  2-phosphoglycolate + H2O = glycolate + phosphate [RHEA:14369]
